Pyruvate fermentation to lactate in Syphacia muris

Class: Fermentation. Proteins placed by automatic annotation (unreviewed entries).

Sub-pathway: (S)-lactate from pyruvate
Step 1 of 1: L-lactate dehydrogenase (EC 1.1.1.27). Genes: A0A0N5ASE6
  (S)-lactate + NAD(+) = pyruvate + NADH + H(+) [RHEA:23444]
